Carbohydrate-active enzymes of one genome, by CAZy family (locus or protein name [GenBank protein]).
Glycoside Hydrolases (GH) in 11 proteins; GlycosylTransferases (GT) in 43 proteins; Polysaccharide Lyases (PL) in 1 proteins; Carbohydrate Esterases (CE) in 1 proteins; Auxiliary Activitys (AA) in 1 proteins

GH15
  RSJ42_02210 [XMB89664.1]
  RSJ42_13640 [XMB88350.1]
GH46+GH46
  RSJ42_17735 [XMB89100.1]
GH57
  RSJ42_13625 [XMB88347.1]
  RSJ42_13630 [XMB88348.1]
GH130
  RSJ42_07220 [XMB90575.1]
  RSJ42_08020 [XMB90724.1]
GH133
  RSJ42_08015 [XMB90723.1]
  RSJ42_01175 [XMB89472.1]
GH176
  RSJ42_01820 [XMB90958.1]
  RSJ42_08865 [XMB90884.1]
GT2
  RSJ42_15290 [XMB88660.1]
  RSJ42_14995 [XMB88604.1]
  RSJ42_13520 (fragment) [XMB91051.1]
  RSJ42_14490 (AglJ) [XMB88511.1]
  RSJ42_12295 [XMB88102.1]
  RSJ42_15030 [XMB88611.1]
  RSJ42_02185 [XMB89659.1]
  RSJ42_08425 [XMB90800.1]
  RSJ42_15300 [XMB88662.1]
  RSJ42_06085 [XMB90369.1]
  RSJ42_17720 [XMB89097.1]
  RSJ42_15145 [XMB88632.1]
  RSJ42_06225 [XMB91002.1]
  RSJ42_17780 [XMB89109.1]
  RSJ42_02195 [XMB89661.1]
GT3
  RSJ42_11970 [XMB88039.1]
GT4
  RSJ42_15280 [XMB88658.1]
  RSJ42_15090 [XMB88621.1]
  RSJ42_15025 [XMB88610.1]
  RSJ42_02190 [XMB89660.1]
  RSJ42_07225 [XMB90576.1]
  RSJ42_12330 [XMB88109.1]
  RSJ42_12285 [XMB88100.1]
  RSJ42_12280 [XMB88099.1]
  RSJ42_12275 [XMB88098.1]
  RSJ42_12290 [XMB88101.1]
  RSJ42_15285 [XMB88659.1]
  RSJ42_02155 [XMB89653.1]
  RSJ42_11980 [XMB91040.1]
  RSJ42_07095 [XMB90551.1]
  RSJ42_12300 [XMB88103.1]
  RSJ42_02125 [XMB89647.1]
  RSJ42_00755 [XMB89398.1]
  RSJ42_07215 [XMB90574.1]
  RSJ42_15085 [XMB88620.1]
  RSJ42_15095 [XMB88622.1]
GT35
  RSJ42_04805 (GlgP) [XMB90123.1]
GT66
  RSJ42_12270 [XMB88097.1]
  RSJ42_12265 [XMB88096.1]
  RSJ42_02120 [XMB89646.1]
GTnc
  RSJ42_02160 [XMB89654.1]
  RSJ42_17705 [XMB89094.1]
  RSJ42_15275 [XMB88657.1]
PLnc
  RSJ42_12840 [XMB88203.1]
CE4
  RSJ42_01835 [XMB89592.1]
AA18
  RSJ42_07030 [XMB90538.1]

This is Methanosarcina hadiensis TD41E1-1.